Organism: Lactuca sativa
Source: MapMan bin assignment (PLAZA 5.0)

Genes assigned to this bin (1):
- Lsat_1_v5_gn_1_81581

MapMan bin: Cellular respiration > oxidative phosphorylation > alternative NAD(P)H dehydrogenase activities > type-II NAD(P)H dehydrogenase activities > NAD(P)H dehydrogenase (NDC)
Identifier: 2.4.2.1.3
Parent bin: Cellular respiration > oxidative phosphorylation > alternative NAD(P)H dehydrogenase activities > type-II NAD(P)H dehydrogenase activities
